Thiamine diphosphate biosynthesis in Natrinema altunense JCM 12890

Class: Cofactor biosynthesis. Proteins placed by automatic annotation (unreviewed entries).

Sub-pathway: 4-methyl-5-(2-phosphoethyl)-thiazole from 5-(2-hydroxyethyl)-4-methylthiazole
Step 1 of 1: hydroxyethylthiazole kinase (EC 2.7.1.50). Genes: thiM (C485_14685, L9ZHH9)
  5-(2-hydroxyethyl)-4-methylthiazole + ATP = 4-methyl-5-(2-phosphooxyethyl)-thiazole + ADP + H(+) [RHEA:24212]

Sub-pathway: thiamine phosphate from 4-amino-2-methyl-5-diphosphomethylpyrimidine and 4-methyl-5-(2-phosphoethyl)-thiazole
Step 1 of 1: thiamine phosphate synthase (EC 2.5.1.3). Genes: thiE (C485_14680, L9ZG66)
  2-(2-carboxy-4-methylthiazol-5-yl)ethyl phosphate + 4-amino-2-methyl-5-(diphosphooxymethyl)pyrimidine + 2 H(+) = thiamine phosphate + CO2 + diphosphate [RHEA:47848]
  4-methyl-5-(2-phosphooxyethyl)-thiazole + 4-amino-2-methyl-5-(diphosphooxymethyl)pyrimidine + H(+) = thiamine phosphate + diphosphate [RHEA:22328]
  2-[(2R,5Z)-2-carboxy-4-methylthiazol-5(2H)-ylidene]ethyl phosphate + 4-amino-2-methyl-5-(diphosphooxymethyl)pyrimidine + 2 H(+) = thiamine phosphate + CO2 + diphosphate [RHEA:47844]

Sub-pathway: thiamine diphosphate from thiamine phosphate
Step 1 of 1: thiamine-phosphate kinase (EC 2.7.4.16). Genes: thiL (C485_18624, L9ZC18)
  thiamine phosphate + ATP = thiamine diphosphate + ADP [RHEA:15913]

Not placed at a step:
Member: tRNA uracil 4-sulfurtransferase (EC 2.8.1.4). Genes: thiI (C485_04975, L9ZXF0)
  [ThiI sulfur-carrier protein]-S-sulfanyl-L-cysteine + a uridine in tRNA + 2 reduced [2Fe-2S]-[ferredoxin] + ATP + H(+) = [ThiI sulfur-carrier protein]-L-cysteine + a 4-thiouridine in tRNA + 2 oxidized [2Fe-2S]-[ferredoxin] + AMP + diphosphate [RHEA:24176]
  [ThiS sulfur-carrier protein]-C-terminal Gly-Gly-AMP + S-sulfanyl-L-cysteinyl-[cysteine desulfurase] + AH2 = [ThiS sulfur-carrier protein]-C-terminal-Gly-aminoethanethioate + L-cysteinyl-[cysteine desulfurase] + A + AMP + 2 H(+) [RHEA:43340]
Member: phosphomethylpyrimidine synthase (EC 4.1.99.17). Genes: thiC (C485_01825, M0A0Q2)
  5-amino-1-(5-phospho-beta-D-ribosyl)imidazole + S-adenosyl-L-methionine = 4-amino-2-methyl-5-(phosphooxymethyl)pyrimidine + CO + 5'-deoxyadenosine + formate + L-methionine + 3 H(+) [RHEA:24840]
Member: sulfide-dependent adenosine diphosphate thiazole synthase (EC 2.4.2.59). Genes: thi4 (C485_03493, L9ZUE1)
  hydrogen sulfide + glycine + NAD(+) = ADP-5-ethyl-4-methylthiazole-2-carboxylate + nicotinamide + 3 H2O + H(+) [RHEA:55704]
